Organism: Roseovarius albus. Proteins placed by automatic annotation (unreviewed entries).

Member: 6-carboxytetrahydropterin synthase (EC 4.1.2.50). Genes: queD (ROA7450_02595, A0A1X6ZHB1)
  7,8-dihydroneopterin 3'-triphosphate + H2O = 6-carboxy-5,6,7,8-tetrahydropterin + triphosphate + acetaldehyde + 2 H(+) [RHEA:27966]
Member: 7-carboxy-7-deazaguanine synthase (EC 4.3.99.3). Genes: queE (ROA7450_02596, A0A1X6ZJZ3)
  6-carboxy-5,6,7,8-tetrahydropterin + H(+) = 7-carboxy-7-carbaguanine + NH4(+) [RHEA:27974]
Member: 7-cyano-7-deazaguanine synthase (EC 6.3.4.20). Genes: queC (ROA7450_02594, A0A1X6ZH92)
  7-carboxy-7-carbaguanine + NH4(+) + 2 ATP = 7-cyano-7-carbaguanine + 2 AMP + 2 diphosphate + 2 H(+) [RHEA:27982]

Pathway: 7-cyano-7-deazaguanine biosynthesis (purine metabolism) in Roseovarius albus.
